A KEGG organism pathway
Organism: Halomonas chromatireducens (Prokaryotes > Bacteria > other Gammaproteobacteria > Halomonas)
The steps and any description are KEGG's general ones. This genome's genes are matched to them by orthology.

[Reaction sequence 1]
Step 1: Acetyl-[acyl-carrier protein] + Malonyl-[acyl-carrier protein] => Acetoacetyl-[acp]. Acetyl-[acyl-carrier protein] + Malonyl-[acyl-carrier protein] <=> Acetoacetyl-[acp] + CO2 + Acyl-carrier protein (R04355, EC 2.3.1.179, 2.3.1.41). Catalysed by 3-oxoacyl-[acyl-carrier-protein] synthase I: fabB (LOKO_00148); 3-oxoacyl-[acyl-carrier-protein] synthase II: fabF_1 (LOKO_00184), fabF_2 (LOKO_01200).
Step 2: Acetoacetyl-[acp] <=> (3R)-3-Hydroxybutanoyl-[acyl-carrier protein]. (3R)-3-Hydroxybutanoyl-[acyl-carrier protein] + NADP+ <=> Acetoacetyl-[acp] + NADPH + H+ (R04533, EC 1.1.1.100). Catalysed by 3-oxoacyl-[acyl-carrier protein] reductase: fabG_1 (LOKO_00069), fabG_3 (LOKO_00749).
Step 3: (3R)-3-Hydroxybutanoyl-[acyl-carrier protein] <=> But-2-enoyl-[acyl-carrier protein]. (3R)-3-Hydroxybutanoyl-[acyl-carrier protein] <=> But-2-enoyl-[acyl-carrier protein] + H2O (R04428, EC 4.2.1.59). Catalysed by 3-hydroxyacyl-[acyl-carrier protein] dehydratase / trans-2-decenoyl-[acyl-carrier protein] isomerase: fabA (LOKO_00149); 3-hydroxyacyl-[acyl-carrier-protein] dehydratase: fabZ (LOKO_02970).
Step 4: But-2-enoyl-[acyl-carrier protein] <=> Butyryl-[acp]. Butyryl-[acp] + NAD+ <=> But-2-enoyl-[acyl-carrier protein] + NADH + H+ (R04429, EC 1.3.1.9). Catalysed by enoyl-[acyl-carrier protein] reductase / trans-2-enoyl-CoA reductase (NAD+): LOKO_00278.
Step 5: Butyryl-[acp] + Malonyl-[acyl-carrier protein] => 3-Oxohexanoyl-[acp]. Butyryl-[acp] + Malonyl-[acyl-carrier protein] <=> 3-Oxohexanoyl-[acp] + CO2 + Acyl-carrier protein (R04952, EC 2.3.1.179, 2.3.1.41). Catalysed by 3-oxoacyl-[acyl-carrier-protein] synthase I: fabB; 3-oxoacyl-[acyl-carrier-protein] synthase II: fabF_1, fabF_2.
Step 6: 3-Oxohexanoyl-[acp] <=> (3R)-3-Hydroxyhexanoyl-[acyl-carrier protein]. (3R)-3-Hydroxyhexanoyl-[acyl-carrier protein] + NADP+ <=> 3-Oxohexanoyl-[acp] + NADPH + H+ (R04953, EC 1.1.1.100). Catalysed by 3-oxoacyl-[acyl-carrier protein] reductase: fabG_1, fabG_3.
Step 7: (3R)-3-Hydroxyhexanoyl-[acyl-carrier protein] <=> trans-Hex-2-enoyl-[acp]. (3R)-3-Hydroxyhexanoyl-[acyl-carrier protein] <=> trans-Hex-2-enoyl-[acp] + H2O (R04954, EC 4.2.1.59). Catalysed by 3-hydroxyacyl-[acyl-carrier protein] dehydratase / trans-2-decenoyl-[acyl-carrier protein] isomerase: fabA; 3-hydroxyacyl-[acyl-carrier-protein] dehydratase: fabZ.
Step 8: trans-Hex-2-enoyl-[acp] <=> Hexanoyl-[acp]. Hexanoyl-[acp] + NAD+ <=> trans-Hex-2-enoyl-[acp] + NADH + H+ (R04955, EC 1.3.1.9). Catalysed by enoyl-[acyl-carrier protein] reductase / trans-2-enoyl-CoA reductase (NAD+): LOKO_00278.
Step 9: Hexanoyl-[acp] + Malonyl-[acyl-carrier protein] => 3-Oxooctanoyl-[acp]. Hexanoyl-[acp] + Malonyl-[acyl-carrier protein] <=> 3-Oxooctanoyl-[acp] + CO2 + Acyl-carrier protein (R04957, EC 2.3.1.179, 2.3.1.41). Catalysed by 3-oxoacyl-[acyl-carrier-protein] synthase I: fabB; 3-oxoacyl-[acyl-carrier-protein] synthase II: fabF_1, fabF_2.
Step 10: 3-Oxooctanoyl-[acp] <=> (3R)-3-Hydroxyoctanoyl-[acyl-carrier protein]. (3R)-3-Hydroxyoctanoyl-[acyl-carrier protein] + NADP+ <=> 3-Oxooctanoyl-[acp] + NADPH + H+ (R04536, EC 1.1.1.100). Catalysed by 3-oxoacyl-[acyl-carrier protein] reductase: fabG_1, fabG_3.
Step 11: (3R)-3-Hydroxyoctanoyl-[acyl-carrier protein] <=> trans-Oct-2-enoyl-[acp]. (3R)-3-Hydroxyoctanoyl-[acyl-carrier protein] <=> trans-Oct-2-enoyl-[acp] + H2O (R04537, EC 4.2.1.59). Catalysed by 3-hydroxyacyl-[acyl-carrier protein] dehydratase / trans-2-decenoyl-[acyl-carrier protein] isomerase: fabA; 3-hydroxyacyl-[acyl-carrier-protein] dehydratase: fabZ.
Step 12: trans-Oct-2-enoyl-[acp] <=> Octanoyl-[acp]. Octanoyl-[acp] + NAD+ <=> trans-Oct-2-enoyl-[acp] + NADH + H+ (R04958, EC 1.3.1.9). Catalysed by enoyl-[acyl-carrier protein] reductase / trans-2-enoyl-CoA reductase (NAD+): LOKO_00278.
Step 13: Octanoyl-[acp] + Malonyl-[acyl-carrier protein] => 3-Oxodecanoyl-[acp]. Octanoyl-[acp] + Malonyl-[acyl-carrier protein] <=> 3-Oxodecanoyl-[acp] + CO2 + Acyl-carrier protein (R04960, EC 2.3.1.179, 2.3.1.41). Catalysed by 3-oxoacyl-[acyl-carrier-protein] synthase I: fabB; 3-oxoacyl-[acyl-carrier-protein] synthase II: fabF_1, fabF_2.
Step 14: 3-Oxodecanoyl-[acp] <=> (3R)-3-Hydroxydecanoyl-[acyl-carrier protein]. (3R)-3-Hydroxydecanoyl-[acyl-carrier protein] + NADP+ <=> 3-Oxodecanoyl-[acp] + NADPH (R04534, EC 1.1.1.100). Catalysed by 3-oxoacyl-[acyl-carrier protein] reductase: fabG_1, fabG_3.
Step 15: (3R)-3-Hydroxydecanoyl-[acyl-carrier protein] <=> trans-Dec-2-enoyl-[acp]. (3R)-3-Hydroxydecanoyl-[acyl-carrier protein] <=> trans-Dec-2-enoyl-[acp] + H2O (R04535, EC 4.2.1.59). Catalysed by 3-hydroxyacyl-[acyl-carrier protein] dehydratase / trans-2-decenoyl-[acyl-carrier protein] isomerase: fabA; 3-hydroxyacyl-[acyl-carrier-protein] dehydratase: fabZ.
Step 16: trans-Dec-2-enoyl-[acp] <=> Decanoyl-[acp]. Decanoyl-[acp] + NAD+ <=> trans-Dec-2-enoyl-[acp] + NADH + H+ (R04961, EC 1.3.1.9). Catalysed by enoyl-[acyl-carrier protein] reductase / trans-2-enoyl-CoA reductase (NAD+): LOKO_00278.
Step 17: Decanoyl-[acp] + Malonyl-[acyl-carrier protein] => 3-Oxododecanoyl-[acp]. Decanoyl-[acp] + Malonyl-[acyl-carrier protein] <=> 3-Oxododecanoyl-[acp] + CO2 + Acyl-carrier protein (R04963, EC 2.3.1.179, 2.3.1.41). Catalysed by 3-oxoacyl-[acyl-carrier-protein] synthase I: fabB; 3-oxoacyl-[acyl-carrier-protein] synthase II: fabF_1, fabF_2.
Step 18: 3-Oxododecanoyl-[acp] <=> (3R)-3-Hydroxydodecanoyl-[acyl-carrier protein]. (3R)-3-Hydroxydodecanoyl-[acyl-carrier protein] + NADP+ <=> 3-Oxododecanoyl-[acp] + NADPH + H+ (R04964, EC 1.1.1.100). Catalysed by 3-oxoacyl-[acyl-carrier protein] reductase: fabG_1, fabG_3.
Step 19: (3R)-3-Hydroxydodecanoyl-[acyl-carrier protein] <=> trans-Dodec-2-enoyl-[acp]. (3R)-3-Hydroxydodecanoyl-[acyl-carrier protein] <=> trans-Dodec-2-enoyl-[acp] + H2O (R04965, EC 4.2.1.59). Catalysed by 3-hydroxyacyl-[acyl-carrier protein] dehydratase / trans-2-decenoyl-[acyl-carrier protein] isomerase: fabA; 3-hydroxyacyl-[acyl-carrier-protein] dehydratase: fabZ.
Step 20: trans-Dodec-2-enoyl-[acp] <=> Dodecanoyl-[acyl-carrier protein]. Dodecanoyl-[acyl-carrier protein] + NAD+ <=> trans-Dodec-2-enoyl-[acp] + NADH + H+ (R04724, EC 1.3.1.9). Catalysed by enoyl-[acyl-carrier protein] reductase / trans-2-enoyl-CoA reductase (NAD+): LOKO_00278.
Step 21: Dodecanoyl-[acyl-carrier protein] + Malonyl-[acyl-carrier protein] => 3-Oxotetradecanoyl-[acp]. Dodecanoyl-[acyl-carrier protein] + Malonyl-[acyl-carrier protein] <=> 3-Oxotetradecanoyl-[acp] + CO2 + Acyl-carrier protein (R04726, EC 2.3.1.179, 2.3.1.41). Catalysed by 3-oxoacyl-[acyl-carrier-protein] synthase I: fabB; 3-oxoacyl-[acyl-carrier-protein] synthase II: fabF_1, fabF_2.
Step 22: 3-Oxotetradecanoyl-[acp] <=> (3R)-3-Hydroxytetradecanoyl-[acyl-carrier protein]. (3R)-3-Hydroxytetradecanoyl-[acyl-carrier protein] + NADP+ <=> 3-Oxotetradecanoyl-[acp] + NADPH + H+ (R04566, EC 1.1.1.100). Catalysed by 3-oxoacyl-[acyl-carrier protein] reductase: fabG_1, fabG_3.
Step 23: (3R)-3-Hydroxytetradecanoyl-[acyl-carrier protein] <=> trans-Tetradec-2-enoyl-[acp]. (3R)-3-Hydroxytetradecanoyl-[acyl-carrier protein] <=> trans-Tetradec-2-enoyl-[acp] + H2O (R04568, EC 4.2.1.59). Catalysed by 3-hydroxyacyl-[acyl-carrier protein] dehydratase / trans-2-decenoyl-[acyl-carrier protein] isomerase: fabA; 3-hydroxyacyl-[acyl-carrier-protein] dehydratase: fabZ.
Step 24: trans-Tetradec-2-enoyl-[acp] <=> Tetradecanoyl-[acp]. Tetradecanoyl-[acp] + NAD+ <=> trans-Tetradec-2-enoyl-[acp] + NADH + H+ (R04966, EC 1.3.1.9). Catalysed by enoyl-[acyl-carrier protein] reductase / trans-2-enoyl-CoA reductase (NAD+): LOKO_00278.
Step 25: Tetradecanoyl-[acp] + Malonyl-[acyl-carrier protein] => 3-Oxohexadecanoyl-[acp]. Tetradecanoyl-[acp] + Malonyl-[acyl-carrier protein] <=> 3-Oxohexadecanoyl-[acp] + CO2 + Acyl-carrier protein (R04968, EC 2.3.1.179, 2.3.1.41). Catalysed by 3-oxoacyl-[acyl-carrier-protein] synthase I: fabB; 3-oxoacyl-[acyl-carrier-protein] synthase II: fabF_1, fabF_2.
Step 26: 3-Oxohexadecanoyl-[acp] <=> (3R)-3-Hydroxypalmitoyl-[acyl-carrier protein]. (3R)-3-Hydroxypalmitoyl-[acyl-carrier protein] + NADP+ <=> 3-Oxohexadecanoyl-[acp] + NADPH + H+ (R04543, EC 1.1.1.100). Catalysed by 3-oxoacyl-[acyl-carrier protein] reductase: fabG_1, fabG_3.
Step 27: (3R)-3-Hydroxypalmitoyl-[acyl-carrier protein] <=> trans-Hexadec-2-enoyl-[acp]. (3R)-3-Hydroxypalmitoyl-[acyl-carrier protein] <=> trans-Hexadec-2-enoyl-[acp] + H2O (R04544, EC 4.2.1.59). Catalysed by 3-hydroxyacyl-[acyl-carrier protein] dehydratase / trans-2-decenoyl-[acyl-carrier protein] isomerase: fabA; 3-hydroxyacyl-[acyl-carrier-protein] dehydratase: fabZ.
Step 28: trans-Hexadec-2-enoyl-[acp] <=> Hexadecanoyl-[acp]. Hexadecanoyl-[acp] + NAD+ <=> trans-Hexadec-2-enoyl-[acp] + NADH + H+ (R04969, EC 1.3.1.9). Catalysed by enoyl-[acyl-carrier protein] reductase / trans-2-enoyl-CoA reductase (NAD+): LOKO_00278.

[Reaction sequence 2 (genes listed for only part of it)]
Step 1: Acetyl-CoA <=> Malonyl-CoA. ATP + Acetyl-CoA + HCO3- <=> ADP + Orthophosphate + Malonyl-CoA (R00742, EC 6.4.1.2). Catalysed by acetyl-CoA carboxylase, biotin carboxylase subunit: accC (LOKO_01241); acetyl-CoA carboxylase carboxyl transferase subunit alpha: accA (LOKO_02965); acetyl-CoA carboxylase carboxyl transferase subunit beta: accD (LOKO_01306); acetyl-CoA carboxylase biotin carboxyl carrier protein: accB (LOKO_01242).
Step 2: Malonyl-CoA => Malonyl-[acyl-carrier protein]. Malonyl-CoA + Acyl-carrier protein <=> CoA + Malonyl-[acyl-carrier protein] (R01626, EC 2.3.1.39). Catalysed by [acyl-carrier-protein] S-malonyltransferase: fabD (LOKO_01197).
Step 3: From the substrate of step 1: Acetyl-CoA => Acetyl-[acyl-carrier protein]. Reaction R01624. No gene is listed for this step.
Step 4: Acetyl-[acyl-carrier protein] + Malonyl-[acyl-carrier protein] => Acetoacetyl-[acp]. Reaction R04355 (fabB, fabF_1, fabF_2), as in step 1 of reaction sequence 1.
  Alternative to steps 3-4: Acetyl-CoA + Malonyl-[acyl-carrier protein] => Acetoacetyl-[acp]. Acetyl-CoA + Malonyl-[acyl-carrier protein] <=> Acetoacetyl-[acp] + CoA + CO2 (R10707, EC 2.3.1.180). Catalysed by acetoacetyl-[acyl-carrier protein] synthase: fabF_3 (LOKO_03164).

[Further reactions]
  Hexadecanoic acid => Palmitoyl-CoA. ATP + Hexadecanoic acid + CoA <=> AMP + Palmitoyl-CoA + Diphosphate (R01280, EC 6.2.1.3). Catalysed by long-chain-fatty-acid---CoA ligase: lcfB_2 (LOKO_01120), fadD_2 (LOKO_02599), fadD_3 (LOKO_03639).
  Acyl-[acyl-carrier protein] + Malonyl-[acyl-carrier protein] => 3-Oxoacyl-[acyl-carrier protein]. Acyl-[acyl-carrier protein] + Malonyl-[acyl-carrier protein] <=> 3-Oxoacyl-[acyl-carrier protein] + CO2 + Acyl-carrier protein (R02768, EC 2.3.1.179, 2.3.1.41). Catalysed by 3-oxoacyl-[acyl-carrier-protein] synthase I: fabB; 3-oxoacyl-[acyl-carrier-protein] synthase II: fabF_1, fabF_2.
  3-Oxoacyl-[acyl-carrier protein] <=> (3R)-3-Hydroxyacyl-[acyl-carrier protein]. (3R)-3-Hydroxyacyl-[acyl-carrier protein] + NADP+ <=> 3-Oxoacyl-[acyl-carrier protein] + NADPH + H+ (R02767, EC 1.1.1.100). Catalysed by 3-oxoacyl-[acyl-carrier protein] reductase: fabG_1, fabG_3.
  (3R)-3-Hydroxyacyl-[acyl-carrier protein] <=> trans-2,3-Dehydroacyl-[acyl-carrier protein]. (3R)-3-Hydroxyacyl-[acyl-carrier protein] <=> trans-2,3-Dehydroacyl-[acyl-carrier protein] + H2O (R10208, EC 4.2.1.59). Catalysed by 3-hydroxyacyl-[acyl-carrier protein] dehydratase / trans-2-decenoyl-[acyl-carrier protein] isomerase: fabA; 3-hydroxyacyl-[acyl-carrier-protein] dehydratase: fabZ.
  trans-2,3-Dehydroacyl-[acyl-carrier protein] <=> Acyl-[acyl-carrier protein]. Acyl-[acyl-carrier protein] + NAD+ <=> trans-2,3-Dehydroacyl-[acyl-carrier protein] + NADH + H+ (R01403, EC 1.3.1.9). Catalysed by enoyl-[acyl-carrier protein] reductase / trans-2-enoyl-CoA reductase (NAD+): LOKO_00278.
  Hexadecanoyl-[acp] + Malonyl-[acyl-carrier protein] => 3-Oxostearoyl-[acp]. Hexadecanoyl-[acp] + Malonyl-[acyl-carrier protein] <=> 3-Oxostearoyl-[acp] + Acyl-carrier protein + CO2 (R07762, EC 2.3.1.179, 2.3.1.41). Catalysed by 3-oxoacyl-[acyl-carrier-protein] synthase I: fabB; 3-oxoacyl-[acyl-carrier-protein] synthase II: fabF_1, fabF_2.
  3-Oxostearoyl-[acp] <=> (3R)-3-Hydroxyoctadecanoyl-[acyl-carrier protein]. 3-Oxostearoyl-[acp] + NADPH + H+ <=> (3R)-3-Hydroxyoctadecanoyl-[acyl-carrier protein] + NADP+ (R07763, EC 1.1.1.100). Catalysed by 3-oxoacyl-[acyl-carrier protein] reductase: fabG_1, fabG_3.
  (3R)-3-Hydroxyoctadecanoyl-[acyl-carrier protein] <=> (2E)-Octadecenoyl-[acp]. (3R)-3-Hydroxyoctadecanoyl-[acyl-carrier protein] <=> (2E)-Octadecenoyl-[acp] + H2O (R07764, EC 2.3.1.-, 4.2.1.-). Catalysed by 3-hydroxyacyl-[acyl-carrier-protein] dehydratase: fabZ.
  trans-Dec-2-enoyl-[acp] <=> cis-Dec-3-enoyl-[acp] (R07639, EC 5.3.3.14). Catalysed by 3-hydroxyacyl-[acyl-carrier protein] dehydratase / trans-2-decenoyl-[acyl-carrier protein] isomerase: fabA.
  Long-chain fatty acid => Long-chain acyl-CoA. ATP + Long-chain fatty acid + CoA <=> AMP + Diphosphate + Long-chain acyl-CoA (R00390, EC 6.2.1.3). Catalysed by long-chain-fatty-acid---CoA ligase: lcfB_2, fadD_2, fadD_3.

Name of this pathway: Fatty acid biosynthesis - Halomonas chromatireducens
KEGG pathway hco00061
Class: Metabolism > Lipid metabolism

[Modules complete in this genome]
  beta-Oxidation, acyl-CoA synthesis (M00086)
  Fatty acid biosynthesis, initiation (M00082)
  Fatty acid biosynthesis, elongation (M00083)
